EMBL GEMs Legionella oakridgensis ATCC 33761 DSM 21215 ATCC 33761 DSM 21215 OR 10: Membrane Lipid Metabolism
Organism: Legionella oakridgensis ATCC 33761 DSM 21215 ATCC 33761 DSM 21215 OR 10
54 reactions and 19 genes.
The model file names no subsystems; reactions are grouped by the subsystem or pathway that their identifiers have in BiGG, VMH, KEGG or MetaCyc, so a group may be only a fragment of its pathway.

reaction | equation | compartment | EC | gene rule | PMID
Acyl-CoA dehydrogenase (butanoyl-CoA) | Butanoyl-CoA + FAD <-> Crotonoyl-CoA + FADH2 | cytosol | 1.3.99.3 | WP_025385496.1 or WP_025385829.1 | -
3-hydroxyacyl-CoA dehydratase (3-hydroxybutanoyl-CoA) | (S)-3-Hydroxybutanoyl-CoA <-> Crotonoyl-CoA + H2O | cytosol | 4.2.1.55 | WP_025385667.1 | -
Acyl-CoA dehydrogenase (hexanoyl-CoA) | FAD + Hexanoyl-CoA (n-C6:0CoA) <-> FADH2 + Trans-Hex-2-enoyl-CoA | cytosol | 1.3.99.3 | WP_025385496.1 or WP_025385829.1 | -
3-hydroxyacyl-CoA dehydratase (3-hydroxyhexanoyl-CoA) | (S)-3-Hydroxyhexanoyl-CoA <-> H2O + Trans-Hex-2-enoyl-CoA | cytosol | 4.2.1.74 | WP_025385667.1 | -
Acyl-CoA dehydrogenase (octanoyl-CoA) | FAD + Octanoyl-CoA (n-C8:0CoA) <-> FADH2 + Trans-Oct-2-enoyl-CoA | cytosol | 1.3.99.3 | WP_025385496.1 or WP_025385829.1 | -
3-hydroxyacyl-CoA dehydratase (3-hydroxyoctanoyl-CoA) | (S)-3-Hydroxyoctanoyl-CoA <-> H2O + Trans-Oct-2-enoyl-CoA | cytosol | 4.2.1.74 | WP_025385667.1 | -
Acyl-CoA dehydrogenase (dodecanoyl-CoA) | Dodecanoyl-CoA (n-C12:0CoA) + FAD -> Trans-Dodec-2-enoyl-CoA + FADH2 | cytosol | 1.3.99.3 | WP_025385496.1 or WP_025385829.1 | -
3-hydroxyacyl-CoA dehydratase (3-hydroxydodecanoyl-CoA) | (S)-3-Hydroxydodecanoyl-CoA <-> Trans-Dodec-2-enoyl-CoA + H2O | cytosol | 4.2.1.74 | WP_025385667.1 | -
Acyl-CoA dehydrogenase (tetradecanoyl-CoA) | FAD + Tetradecanoyl-CoA (n-C14:0CoA) <-> FADH2 + Trans-Tetradec-2-enoyl-CoA | cytosol | 1.3.99.3 | WP_025385496.1 or WP_025385829.1 | -
3-cis-2-trans-enoyl-CoA isomerase | Tetradecenoyl-CoA (n-C14:1CoA) <-> Trans-Tetradec-2-enoyl-CoA | cytosol | 5.3.3.8 | WP_025385667.1 | -
3-hydroxyacyl-CoA dehydratase (3-hydroxytetradecanoyl-CoA) | (S)-3-Hydroxytetradecanoyl-CoA <-> H2O + Trans-Tetradec-2-enoyl-CoA | cytosol | 4.2.1.74 | WP_025385667.1 | -
Acyl-CoA dehydrogenase (octadecanoyl-CoA) | FAD + Stearoyl-CoA (n-C18:0CoA) <-> FADH2 + Trans-Octadec-2-enoyl-CoA | cytosol | - | WP_025385496.1 or WP_025385829.1 | -
3-cis-2-trans-enoyl-CoA isomerase | Octadecenoyl-CoA (n-C18:1CoA) <-> Trans-Octadec-2-enoyl-CoA | cytosol | 5.3.3.8 | WP_025385667.1 | -
3-hydroxyacyl-CoA dehydratase (3-hydroxyoctadecanoyl-CoA) | (S)-3-Hydroxyoctadecanoyl-CoA <-> H2O + Trans-Octadec-2-enoyl-CoA | cytosol | 4.2.1.134 | WP_025385667.1 | -
3-cis-2-trans-enoyl-CoA isomerase | Hexadecenoyl-CoA (n-C16:1CoA) <-> Trans-Hexadec-2-enoyl-CoA | cytosol | 5.3.3.8 | WP_025385667.1 | -
Acyl-CoA dehydrogenase (hexadecanoyl-CoA) | FAD + Palmitoyl-CoA (n-C16:0CoA) <-> FADH2 + Trans-Hexadec-2-enoyl-CoA | cytosol | 1.3.99.3 | WP_025385496.1 or WP_025385829.1 | -
3-hydroxyacyl-CoA dehydratase (3-hydroxyhexadecanoyl-CoA) | (S)-3-Hydroxyhexadecanoyl-CoA <-> H2O + Trans-Hexadec-2-enoyl-CoA | cytosol | 4.2.1.74 | WP_025385667.1 | -
Acetyl-CoA C-acetyltransferase | 2 Acetyl-CoA <-> Acetoacetyl-CoA + CoA | cytosol | 2.3.1.9 | WP_025385666.1 or WP_025385761.1 | -
3-hydroxyacyl-CoA dehydrogenase (acetoacetyl-CoA) | Acetoacetyl-CoA + H+ + NADH <-> (S)-3-Hydroxybutanoyl-CoA + NAD+ | cytosol | 1.1.1.35 | WP_025385135.1 or WP_025385667.1 | -
3-hydroxyacyl-CoA dehydrogenase (acetoacetyl-CoA) | (S)-3-Hydroxybutanoyl-CoA + NAD+ -> Acetoacetyl-CoA + H+ + NADH | cytosol | 1.1.1.35 | WP_025385630.1 or WP_025385667.1 | -
3-ketoacyl-CoA thiolase | Acetoacetyl-CoA + CoA -> 2 Acetyl-CoA | cytosol | 2.3.1.9 | WP_025385666.1 or WP_025386207.1 | -
Acetyl-CoA C-acyltransferase (butanoyl-CoA) (r) | Acetyl-CoA + Butanoyl-CoA <-> 3-Oxohexanoyl-CoA + CoA | cytosol | 2.3.1.9 | WP_025385666.1 or WP_025385761.1 | -
3-hydroxyacyl-CoA dehydrogenase (3-oxohexanoyl-CoA) | 3-Oxohexanoyl-CoA + H+ + NADH <-> (S)-3-Hydroxyhexanoyl-CoA + NAD+ | cytosol | 1.1.1.35 | WP_025385135.1 or WP_025385667.1 | -
3-hydroxyacyl-CoA dehydrogenase (3-oxohexanoyl-CoA) | (S)-3-Hydroxyhexanoyl-CoA + NAD+ -> 3-Oxohexanoyl-CoA + H+ + NADH | cytosol | 1.1.1.35 | WP_025385630.1 or WP_025385667.1 | -
Acetyl-CoA C-acyltransferase (hexanoyl-CoA) (r) | Acetyl-CoA + Hexanoyl-CoA (n-C6:0CoA) <-> 3-Oxooctanoyl-CoA + CoA | cytosol | 2.3.1.9 | WP_025385666.1 or WP_025385761.1 | -
3-hydroxyacyl-CoA dehydrogenase (3-oxooctanoyl-CoA) | 3-Oxooctanoyl-CoA + H+ + NADH <-> (S)-3-Hydroxyoctanoyl-CoA + NAD+ | cytosol | 1.1.1.35 | WP_025385135.1 or WP_025385667.1 | -
3-hydroxyacyl-CoA dehydrogenase (3-oxooctanoyl-CoA) | (S)-3-Hydroxyoctanoyl-CoA + NAD+ -> 3-Oxooctanoyl-CoA + H+ + NADH | cytosol | 1.1.1.35 | WP_025385630.1 or WP_025385667.1 | -
Acetyl-CoA C-acyltransferase (octanoyl-CoA) (r) | Acetyl-CoA + Octanoyl-CoA (n-C8:0CoA) <-> 3-Oxodecanoyl-CoA + CoA | cytosol | 2.3.1.9 | WP_025385666.1 or WP_025385761.1 | -
3-hydroxyacyl-CoA dehydrogenase (3-oxodecanoyl-CoA) | 3-Oxodecanoyl-CoA + H+ + NADH <-> (S)-3-Hydroxydecanoyl-CoA + NAD+ | cytosol | 1.1.1.35 | WP_025385135.1 or WP_025385667.1 | -
3-hydroxyacyl-CoA dehydratase (3-hydroxydecanoyl-CoA) | (S)-3-Hydroxydecanoyl-CoA <-> Trans-Dec-2-enoyl-CoA + H2O | cytosol | 4.2.1.74 | WP_025385667.1 | -
Acyl-CoA dehydrogenase (decanoyl-CoA) | Decanoyl-CoA (n-C10:0CoA) + FAD <-> Trans-Dec-2-enoyl-CoA + FADH2 | cytosol | 1.3.99.3 | WP_025385496.1 or WP_025385829.1 | -
3-hydroxyacyl-CoA dehydrogenase (3-oxodecanoyl-CoA) | (S)-3-Hydroxydecanoyl-CoA + NAD+ -> 3-Oxodecanoyl-CoA + H+ + NADH | cytosol | 1.1.1.35 | WP_025385630.1 or WP_025385667.1 | -
Acetyl-CoA C-acyltransferase (dodecanoyl-CoA) (r) | Acetyl-CoA + Dodecanoyl-CoA (n-C12:0CoA) <-> 3-Oxotetradecanoyl-CoA + CoA | cytosol | 2.3.1.9 | WP_025385666.1 or WP_025385761.1 | -
3-hydroxyacyl-CoA dehydrogenase (3-oxotetradecanoyl-CoA) | 3-Oxotetradecanoyl-CoA + H+ + NADH <-> (S)-3-Hydroxytetradecanoyl-CoA + NAD+ | cytosol | 1.1.1.35 | WP_025385135.1 or WP_025385667.1 | -
3-hydroxyacyl-CoA dehydrogenase (3-oxotetradecanoyl-CoA) | (S)-3-Hydroxytetradecanoyl-CoA + NAD+ -> 3-Oxotetradecanoyl-CoA + H+ + NADH | cytosol | 1.1.1.35 | WP_025385630.1 or WP_025385667.1 | -
Acetyl-CoA C-acyltransferase (tetradecanoyl-CoA) (r) | Acetyl-CoA + Tetradecanoyl-CoA (n-C14:0CoA) <-> 3-Oxohexadecanoyl-CoA + CoA | cytosol | 2.3.1.9 | WP_025385666.1 or WP_025385761.1 | -
3-hydroxyacyl-CoA dehydrogenase (3-oxohexadecanoyl-CoA) | 3-Oxohexadecanoyl-CoA + H+ + NADH <-> (S)-3-Hydroxyhexadecanoyl-CoA + NAD+ | cytosol | 1.1.1.35 | WP_025385135.1 or WP_025385667.1 | -
3-hydroxyacyl-CoA dehydrogenase (3-oxohexadecanoyl-CoA) | (S)-3-Hydroxyhexadecanoyl-CoA + NAD+ -> 3-Oxohexadecanoyl-CoA + H+ + NADH | cytosol | 1.1.1.35 | WP_025385630.1 or WP_025385667.1 | -
Acetyl-CoA acyltransferase (hexadecanoyl-CoA), (r) | 3-Oxooctadecanoyl-CoA + CoA <-> Acetyl-CoA + Palmitoyl-CoA (n-C16:0CoA) | cytosol | - | WP_025385666.1 | -
Acetyl-CoA carboxylase | Acetyl-CoA + ATP + Bicarbonate -> ADP + H+ + Malonyl-CoA + Phosphate | cytosol | 6.4.1.2 | - | -
Malonyl-CoA-ACP transacylase | Acyl carrier protein + Malonyl-CoA <-> CoA + Malonyl-[acyl-carrier protein] | cytosol | 2.3.1.86 | WP_025386069.1 | -
Fatty acid biosynthesis (n-C12:0) | Acetoacetyl-ACP + 14 H+ + 4 Malonyl-[acyl-carrier protein] + 10 NADPH -> 4 Acyl carrier protein + 4 CO2 + Dodecanoyl-ACP (n-C12:0ACP) + 5 H2O + 10 NADP+ | cytosol | - | WP_025385411.1 and WP_025385414.1 and WP_025386301.1 and WP_042238692.1 | -
Acetyl-CoA ACP transacylase | Acyl carrier protein + Acetyl-CoA <-> Acetyl-ACP + CoA | cytosol | 2.3.1.86 | WP_025384905.1 or WP_025385410.1 or WP_025385933.1 or (WP_025384904.1 and WP_025385933.1) or (WP_025385410.1 and WP_025385412.1) | -
Beta-ketoacyl-ACP synthase | Acetyl-ACP + H+ + Malonyl-[acyl-carrier protein] -> Acyl carrier protein + Acetoacetyl-ACP + CO2 | cytosol | 2.3.1.86 | WP_025384905.1 or WP_025385414.1 or WP_025385933.1 | -
Fatty acid biosynthesis (n-C14:0) | Acetoacetyl-ACP + 17 H+ + 5 Malonyl-[acyl-carrier protein] + 12 NADPH -> 5 Acyl carrier protein + 5 CO2 + 6 H2O + Myristoyl-ACP (n-C14:0ACP) + 12 NADP+ | cytosol | - | WP_025385411.1 and WP_025385414.1 and WP_025386301.1 and WP_042238692.1 | -
Fatty acid biosynthesis (n-C16:0) | Acetoacetyl-ACP + 20 H+ + 6 Malonyl-[acyl-carrier protein] + 14 NADPH -> 6 Acyl carrier protein + 6 CO2 + 7 H2O + 14 NADP+ + Palmitoyl-ACP (n-C16:0ACP) | cytosol | - | WP_025385411.1 and WP_025385414.1 and WP_025386301.1 and WP_042238692.1 | -
3-hydroxy-myristoyl-ACP synthesis | Dodecanoyl-ACP (n-C12:0ACP) + 2 H+ + Malonyl-[acyl-carrier protein] + NADPH -> (R)-3-Hydroxytetradecanoyl-[acyl-carrier protein] + Acyl carrier protein + CO2 + NADP+ | cytosol | - | WP_025385411.1 and WP_025385414.1 | -
Beta-ketoacyl-ACP synthase (2) | Acetyl-CoA + H+ + Malonyl-[acyl-carrier protein] -> Acetoacetyl-ACP + CO2 + CoA | cytosol | 2.3.1.180 | WP_025384905.1 or WP_025385410.1 or WP_025385933.1 or WP_025386103.1 | -
Malonyl-ACP decarboxylase | H+ + Malonyl-[acyl-carrier protein] -> Acetyl-ACP + CO2 | cytosol | 4.1.1.87 | WP_025384905.1 or WP_025385933.1 | -
Acetyl-CoA C-acyltransferase (decanoyl-CoA) (r) | 3-Oxododecanoyl-CoA + CoA -> Acetyl-CoA + Decanoyl-CoA (n-C10:0CoA) | cytosol | 2.3.1.9 | WP_025385666.1 or WP_025385761.1 | -
3-hydroxyacyl-CoA dehydrogenase (3-oxododecanoyl-CoA) | 3-Oxododecanoyl-CoA + H+ + NADH <-> (S)-3-Hydroxydodecanoyl-CoA + NAD+ | cytosol | 1.1.1.35 | WP_025385135.1 or WP_025385667.1 | -
3-hydroxyacyl-CoA dehydrogenase (3-oxododecanoyl-CoA) | (S)-3-Hydroxydodecanoyl-CoA + NAD+ -> 3-Oxododecanoyl-CoA + H+ + NADH | cytosol | 1.1.1.35 | WP_025385630.1 or WP_025385667.1 | -
3-hydroxyacyl-CoA dehydrogenase (3-oxooctadecanoyl-CoA), peroxisomal | 3-Oxooctadecanoyl-CoA + H+ + NADH <-> (S)-3-Hydroxyoctadecanoyl-CoA + NAD+ | cytosol | 1.1.1.35 | WP_025385135.1 or WP_025385667.1 | -
3-hydroxyacyl-CoA dehydrogenase (3-oxooctadecanoyl-CoA) | (S)-3-Hydroxyoctadecanoyl-CoA + NAD+ -> 3-Oxooctadecanoyl-CoA + H+ + NADH | cytosol | 1.1.1.35 | WP_025385667.1 | -